Organism: Kutzneria kofuensis. Proteins placed by automatic annotation (unreviewed entries).

Member: molybdopterin molybdotransferase (EC 2.10.1.1). Genes: BJ998_003152 (A0A7W9KG57), BJ998_003352 (A0A7W9KGI0), BJ998_006224 (A0A7W9NK94)
  adenylyl-molybdopterin + molybdate = Mo-molybdopterin + AMP + H(+) [RHEA:35047]
Member: GTP 3',8-cyclase (EC 4.1.99.22). Genes: moaA (BJ998_003312, A0A7W9NHD6)
  GTP + AH2 + S-adenosyl-L-methionine = (8S)-3',8-cyclo-7,8-dihydroguanosine 5'-triphosphate + 5'-deoxyadenosine + L-methionine + A + H(+) [RHEA:49576]
Member: cyclic pyranopterin monophosphate synthase (EC 4.6.1.17). Genes: moaC (BJ998_003319, A0A7W9KGE1)
  (8S)-3',8-cyclo-7,8-dihydroguanosine 5'-triphosphate = cyclic pyranopterin phosphate + diphosphate [RHEA:49580]
Other members. Genes: BJ998_003318 (A0A7W9KGQ0)

Pathway: molybdopterin biosynthesis (cofactor biosynthesis) in Kutzneria kofuensis.
